MapMan bin: Redox homeostasis > chloroplast redox homeostasis > ferredoxin-dependent thioredoxin reductase (FTR) complex > beta subunit
Species: Ostreococcus lucimarinus
Database: MapMan bin assignment (Mercator4 X4, Ensembl Plants 39)
Identifier: 10.5.1.2
Parent bin: Redox homeostasis > chloroplast redox homeostasis > ferredoxin-dependent thioredoxin reductase (FTR) complex

Genes assigned to this bin (1):
- FTR (ferredoxin thioredoxin reductase beta chain)
